α-linolenate biosynthesis I (plants and red algae)

Organism: Miscanthus sinensis
Source: MsinensisCyc enzyme list, placed on PMN pathways by enzyme name (computationally predicted pathway/genome database)

Reactions in order:
1. a [glycerolipid]-linoleate + 2 reduced ferredoxin [iron-sulfur] cluster + dioxygen + 2 H+ => a [glycerolipid]-α-linolenate + 2 oxidized ferredoxin [iron-sulfur] cluster + 2 H2O (EC 1.14.19.35; RXN-9667)
   enzyme: linolenoyl-lipid 15-desaturase, encoded by Misin12G011000, Misin01G382100, Misin04G409500, Misin01G429600, Misin02G380900, Misin03G061800, Misin04G407900, Misin16G194900
2. a [glycerolipid]-linoleate + 2 ferrocytochrome b5 + dioxygen + 2 H+ => a [glycerolipid]-α-linolenate + 2 ferricytochrome b5 + 2 H2O (EC 1.14.19.25; RXN-16046)
   enzyme: linolenoyl-lipid 15-desaturase, encoded by Misin12G011000, Misin01G382100, Misin04G409500, Misin01G429600, Misin02G380900, Misin03G061800, Misin04G407900, Misin16G194900

Genes (8): Misin12G011000, Misin01G382100, Misin04G409500, Misin01G429600, Misin02G380900, Misin03G061800, Misin04G407900, Misin16G194900

Identifier: PWY-5997
Pathway class: α-Linolenate Biosynthesis
Linked pathways: a [glycerolipid]-α-linolenate -> arachidonate biosynthesis I (6-desaturase, lower eukaryotes)
Evidence in the reference record: computational

Summary (from the reference record of this pathway):
General Background α-linolenate (often refferred to as simply linolenate) is a polyunsaturated fatty acid (18:3) that is an important constituent of plant membranes. It is also known as an ω-3 fatty acid, referring to the position of the first double bond from the methyl end of the fatty acid. Seed oils are the richest sources of α-linolenate, especially those of rapeseed (canola), soybeans, walnuts, flaxseed (Linseed), perilla, chia and hemp. It is also common in the lipids that are found in thylakoid membranes in the green leaves of broadleaf plants, and in cyanobacteria and alga [PMID 4621688, 414660]. α-linolenate is an essential fatty acid for animals, and is considered an essential dietary requirement for all mammals. About This Pathway In all plant tissues, the major glycerolipids are first synthesized using only palmityl (16:0) and oleoyl (18:1) acyl groups, the products of the plastidic saturated fatty acid synthesis (see palmitate biosynthesis II (bacteria and plants), stearate biosynthesis II (plants) and oleate biosynthesis I (plants)). Subsequent desaturation of the fatty acids to the highly unsaturated forms typical of the membranes of plant cells is carried while they are already attached to lipids. Most of the oleoyl-[acp] is released from the [acp]-moiety and exported from the plastid to the endoplasmic reticulum (ER), and is converted to oleoyl-CoA in the process by the plastidic acyl-CoA synthetase. The oleoyl-CoA is incorporated into lipids, forming a 1,2-diacyl-sn-glycerol-3-phosphate, a diacylglycerol, and a phosphatidylcholine. Further desaturation of the oleoyl groups to linoleoyl groups in the ER occurrs while incorporated into lipids. The first step, which produces a lipid linoleoyl group, is catalyzed by the fatty acyl Δ15 desaturase (endoplasmic reticulum), encoded by the FAD2 gene. The second step, which produces a lipid α-linolenoyl group, is catalyzed by the FAD3-encoded fatty acyl Δ15 desaturase (endoplasmic reticulum). A smaller portion of the oleoyl-[acp] molecules can be incorporated into a 1,2-diacyl-sn-glycerol-3-phosphate and a diacylglycerol within the chloroplast. In this case, the desaturation to a lipid linoleoyl group occurs by a plastidic desaturase, which is encoded by the FAD6 gene, and further desaturation into a lipid α-linolenoyl group is catalyzed by two plastidic desaturases, encoded by the FAD7 and FAD8 genes [PMID 12232435, 11814526].
